Alpha-ribazole biosynthesis in Streptomyces puniciscabiei

Class: Nucleoside biosynthesis. Proteins placed by automatic annotation (unreviewed entries).

Sub-pathway: alpha-ribazole from 5,6-dimethylbenzimidazole
Step 1 of 2: nicotinate-nucleotide--dimethylbenzimidazole phosphoribosyltransferase (EC 2.4.2.21). Genes: cobT (FB563_4706, A0A542UKM2), cobT (FB563_5430, A0A542UMM0)
  5,6-dimethylbenzimidazole + nicotinate beta-D-ribonucleotide = alpha-ribazole 5'-phosphate + nicotinate + H(+) [RHEA:11196]
